Polyamine metabolism > putrescine biosynthesis
Zoysia japonica ssp. nagirizaki, MapMan bin assignment (PLAZA 5.0)

Identifier: 8.1
Parent bin: Polyamine metabolism
Child terms with annotated genes: Polyamine metabolism > putrescine biosynthesis > plastidial/nuclear pathway (7); Polyamine metabolism > putrescine biosynthesis > cytosolic pathway (3)

Polyamine metabolism > putrescine biosynthesis > plastidial/nuclear pathway (7):
Zjn_sc00067.1.g02230.1.sm.mk, Zjn_sc00006.1.g01190.1.sm.mkhc, Zjn_sc00194.1.g00180.1.sm.mkhc, Zjn_sc00141.1.g00060.1.sm.mk, Zjn_sc00017.1.g04010.1.sm.mkhc, Zjn_sc00194.1.g00170.1.sm.mk, Zjn_sc00020.1.g01780.1.sm.mkhc

Polyamine metabolism > putrescine biosynthesis > cytosolic pathway (3):
Zjn_sc00177.1.g00370.1.am.mk, Zjn_sc00050.1.g00200.1.sm.mk, Zjn_sc00050.1.g01100.1.am.mk
